Peptidyl-diphthamide biosynthesis in Thermococcus thioreducens

Class: Protein modification. Proteins placed by automatic annotation (unreviewed entries).

Member: diphthine synthase (EC 2.1.1.98). Genes: dphB (A3L14_09950, A0A0Q2ULI0)
  2-[(3S)-amino-3-carboxypropyl]-L-histidyl-[translation elongation factor 2] + 3 S-adenosyl-L-methionine = diphthine-[translation elongation factor 2] + 3 S-adenosyl-L-homocysteine + 3 H(+) [RHEA:36415]
Member: 2-(3-amino-3-carboxypropyl)histidine synthase (EC 2.5.1.108). Genes: A3L14_01705 (A0A0Q2M3Q9)
  L-histidyl-[translation elongation factor 2] + S-adenosyl-L-methionine = 2-[(3S)-amino-3-carboxypropyl]-L-histidyl-[translation elongation factor 2] + S-methyl-5'-thioadenosine + H(+) [RHEA:36783]
